Organism: Lolium perenne
Source: MapMan bin assignment (PLAZA 5.0)

Phosphomannose isomerase (3):
V3.Lp_chr3_0G5274, V3.Lp_chr4_0G14920, V3.Lp_chr7_0.1G1754

Phosphomannomutase (1):
V3.Lp_chr2_0G24622

GDP-D-mannose pyrophosphorylase (2):
V3.Lp_chr3_0G20072, V3.Lp_chr4_0G22530

GDP-D-mannose-epimerase (2):
V3.Lp_chr4_0G15082, V3.Lp_chr5_0G5078

Phosphorylase (3):
V3.Lp_chr3_0G21910, V3.Lp_chr4_0G11134, V3.Lp_chr5_0G6660

Phosphatase (1):
V3.Lp_chr4_0G16738

Dehydrogenase (1):
V3.Lp_chr5_0G5742

Dehydrogenase (1):
V3.Lp_chr5_0G7962

MapMan bin: Redox homeostasis > ascorbate-based redox regulation > ascorbate metabolism > L-galactose biosynthesis pathway
Identifier: 10.5.6.1
Parent bin: Redox homeostasis > ascorbate-based redox regulation > ascorbate metabolism
Child terms with annotated genes: Redox homeostasis > ascorbate-based redox regulation > ascorbate metabolism > L-galactose biosynthesis pathway > phosphomannose isomerase (PMI) (3); Redox homeostasis > ascorbate-based redox regulation > ascorbate metabolism > L-galactose biosynthesis pathway > phosphomannomutase (PMM) (1); Redox homeostasis > ascorbate-based redox regulation > ascorbate metabolism > L-galactose biosynthesis pathway > GDP-D-mannose pyrophosphorylase (VTC1) (2); Redox homeostasis > ascorbate-based redox regulation > ascorbate metabolism > L-galactose biosynthesis pathway > GDP-D-mannose-epimerase (GME) (2); Redox homeostasis > ascorbate-based redox regulation > ascorbate metabolism > L-galactose biosynthesis pathway > GDP-L-galactose phosphorylase (VTC2/5) (3); Redox homeostasis > ascorbate-based redox regulation > ascorbate metabolism > L-galactose biosynthesis pathway > L-galactose-1-phosphate phosphatase (VTC4) (1); Redox homeostasis > ascorbate-based redox regulation > ascorbate metabolism > L-galactose biosynthesis pathway > L-galactose dehydrogenase (GalDH) (1); Redox homeostasis > ascorbate-based redox regulation > ascorbate metabolism > L-galactose biosynthesis pathway > L-galactono-1,4-lactone dehydrogenase (GLDH) (1)
